Organism: Dorcoceras hygrometricum. Proteins placed by automatic annotation (unreviewed entries).

Sub-pathway: sulfite from sulfate
Step 2 of 3: adenylyl-sulfate kinase (EC 2.7.1.25). Genes: F511_09384 (A0A2Z7A1C5), F511_09957 (A0A2Z7AJA4), F511_12180 (A0A2Z7BW72)
  adenosine 5'-phosphosulfate + ATP = 3'-phosphoadenylyl sulfate + ADP + H(+) [RHEA:24152]

Pathway: hydrogen sulfide biosynthesis (sulfur metabolism) in Dorcoceras hygrometricum.
